Organism: Onishia taeanensis. Proteins placed by automatic annotation (unreviewed entries).

Sub-pathway: XMP from IMP
Step 1 of 1: IMP dehydrogenase (EC 1.1.1.205). Genes: guaB (SAMN05216571_102169, A0A1G7P7N2)
  IMP + NAD(+) + H2O = XMP + NADH + H(+) [RHEA:11708]

Pathway: XMP biosynthesis via de novo pathway (purine metabolism) in Onishia taeanensis.
